# Phytohormone action > brassinosteroid > biosynthesis > 6-deoxocastasterone 6-oxidase (BR6OX)

Organism: Aegilops tauschii
Source: MapMan bin assignment (PLAZA 5.0)

Genes assigned to this bin (2):
- AET2Gv20028100
- AET2Gv20028400

Identifier: 11.3.1.5
Parent bin: Phytohormone action > brassinosteroid > biosynthesis
